Target: Slc10a2
Organism: Rattus norvegicus (translated from human by orthology)
Identifier: Q62633
Protein name: Ileal sodium/bile acid cotransporter

Regulation collected from pathway and interaction resources:
1. Signalling regulators without a cited paper, each inhibits Slc10a2: Snca [Wang]
2. Fos (Protein c-Fos) represses transcription of Slc10a2 [ExTRI, GEREDB, NTNU.Curated, TRRUST, DoRothEA confidence D; PMID 12454857, 16890608, 24309182]
3. Nr3c1 induces transcription of Slc10a2 [ExTRI, GEREDB, NTNU.Curated, TRRUST, DoRothEA confidence D; PMID 14684580, 16123152]
4. Cdx2 induces transcription of Slc10a2 [ExTRI, NTNU.Curated; PMID 22016432]
5. Nr5a2 (Nuclear receptor subfamily 5 group A member 2) induces transcription of Slc10a2 [ExTRI, GOA, TRRUST, DoRothEA confidence D; PMID 12456679]
6. Ppara (Peroxisome proliferator-activated receptor alpha) induces transcription of Slc10a2 [ExTRI, NTNU.Curated; PMID 12055195]